Galactose metabolism - Hafnia alvei
KEGG pathway hav00052
Organism: Hafnia alvei (Prokaryotes > Bacteria > Enterobacteria > Hafnia)
Projected from a reference pathway through KEGG orthologs, so not all of it need apply to this organism.
Class: Metabolism > Carbohydrate metabolism

Galactose degradation, Leloir pathway, galactose => alpha-D-glucose-1P (module M00632, complete in this genome)
1) D-Galactose <=> alpha-D-Galactose (R10619, EC 5.1.3.3). Catalysed by aldose 1-epimerase: galM (AT03_15765), AT03_05280.
2) alpha-D-Galactose => alpha-D-Galactose 1-phosphate. ATP + alpha-D-Galactose <=> ADP + alpha-D-Galactose 1-phosphate (R01092, EC 2.7.1.6). Catalysed by galactokinase: AT03_15760.
3) alpha-D-Galactose 1-phosphate + UDP-glucose <=> UDP-alpha-D-galactose + D-Glucose 1-phosphate. UDP-glucose + alpha-D-Galactose 1-phosphate <=> D-Glucose 1-phosphate + UDP-alpha-D-galactose (R00955, EC 2.7.7.12). Catalysed by UDPglucose--hexose-1-phosphate uridylyltransferase: AT03_15755.
4) UDP-alpha-D-galactose <=> UDP-glucose. UDP-glucose <=> UDP-alpha-D-galactose (R00291, EC 5.1.3.2). Catalysed by UDP-glucose 4-epimerase: AT03_15750.

Galactonate degradation, De Ley-Doudoroff pathway, galactonate => glycerate-3P (module M00552, complete in this genome)
1) D-Galactonate => 2-Dehydro-3-deoxy-D-galactonate. D-Galactonate <=> 2-Dehydro-3-deoxy-D-galactonate + H2O (R03033, EC 4.2.1.6). Catalysed by galactonate dehydratase: AT03_00765.
2) 2-Dehydro-3-deoxy-D-galactonate => 2-Dehydro-3-deoxy-6-phospho-D-galactonate. ATP + 2-Dehydro-3-deoxy-D-galactonate <=> ADP + 2-Dehydro-3-deoxy-6-phospho-D-galactonate (R03387, EC 2.7.1.58). Catalysed by 2-dehydro-3-deoxygalactonokinase: AT03_19810, AT03_00755.
3) 2-Dehydro-3-deoxy-6-phospho-D-galactonate => D-Glyceraldehyde 3-phosphate. 2-Dehydro-3-deoxy-6-phospho-D-galactonate <=> Pyruvate + D-Glyceraldehyde 3-phosphate (R01064, EC 4.1.2.21). Catalysed by 2-dehydro-3-deoxyphosphogalactonate aldolase: AT03_19815, AT03_00760.
4) D-Glyceraldehyde 3-phosphate => 3-Phospho-D-glyceroyl phosphate. D-Glyceraldehyde 3-phosphate + Orthophosphate + NAD+ <=> 3-Phospho-D-glyceroyl phosphate + NADH + H+ (R01061, EC 1.2.1.12). Catalysed by glyceraldehyde 3-phosphate dehydrogenase (phosphorylating): AT03_10030.
5) 3-Phospho-D-glyceroyl phosphate => 3-Phospho-D-glycerate. ATP + 3-Phospho-D-glycerate <=> ADP + 3-Phospho-D-glyceroyl phosphate (R01512, EC 2.7.2.3). Catalysed by phosphoglycerate kinase: AT03_04310.

Further reactions
- D-Tagatose 6-phosphate <=> D-Tagatose 1,6-bisphosphate. D-Tagatose 6-phosphate + ATP <=> D-Tagatose 1,6-bisphosphate + ADP (R03236, EC 2.7.1.11). Catalysed by 6-phosphofructokinase 1: AT03_01360; 6-phosphofructokinase 2: AT03_11790.
- D-Tagatose 1,6-bisphosphate <=> Glycerone phosphate + D-Glyceraldehyde 3-phosphate (R01069, EC 4.1.2.40). Catalysed by tagatose 1,6-diphosphate aldolase GatY/KbaY: kbaY (AT03_17765); D-tagatose-1,6-bisphosphate aldolase subunit GatZ/KbaZ: AT03_17795.
- D-Tagatose 6-phosphate <=> D-Tagatose 1,6-bisphosphate. CTP + D-Tagatose 6-phosphate <=> CDP + D-Tagatose 1,6-bisphosphate (R03237, EC 2.7.1.11). Catalysed by 6-phosphofructokinase 1: AT03_01360; 6-phosphofructokinase 2: AT03_11790.
- D-Tagatose 6-phosphate <=> D-Tagatose 1,6-bisphosphate. UTP + D-Tagatose 6-phosphate <=> UDP + D-Tagatose 1,6-bisphosphate (R03238, EC 2.7.1.11). Catalysed by 6-phosphofructokinase 1: AT03_01360; 6-phosphofructokinase 2: AT03_11790.
- D-Tagatose 6-phosphate <=> D-Tagatose 1,6-bisphosphate. ITP + D-Tagatose 6-phosphate <=> IDP + D-Tagatose 1,6-bisphosphate (R03239, EC 2.7.1.11). Catalysed by 6-phosphofructokinase 1: AT03_01360; 6-phosphofructokinase 2: AT03_11790.
- Galactitol => Galactitol 1-phosphate. Galactitol + Protein N(pi)-phospho-L-histidine <=> Galactitol 1-phosphate + Protein histidine (R05570, EC 2.7.1.200). Catalysed by galactitol PTS system EIIA component: AT03_05605; galactitol PTS system EIIB component: AT03_05600; galactitol PTS system EIIC component: AT03_05595.
- Lactose => alpha-D-Glucose + D-Galactose. Lactose + H2O <=> alpha-D-Glucose + D-Galactose (R01678, EC 3.2.1.23). Catalysed by beta-galactosidase: lacZ (AT03_07155).
- alpha-D-Glucose <=> alpha-D-Glucose 6-phosphate. ATP + alpha-D-Glucose <=> ADP + alpha-D-Glucose 6-phosphate (R01786, EC 2.7.1.2). Catalysed by glucokinase: glk (AT03_07380).
- Galactan => D-Galactose. Galactan + H2O <=> D-Galactose + Galactan (R01105, EC 3.2.1.23). Catalysed by beta-galactosidase: lacZ.
- Sucrose => D-Glucose + D-Fructose. Sucrose + H2O <=> D-Fructose + D-Glucose (R00801, EC 3.2.1.20, 3.2.1.26). Catalysed by alpha-glucosidase: AT03_16785, AT03_14620; beta-fructofuranosidase: AT03_09515.
- Raffinose => Melibiose. Raffinose + H2O <=> Melibiose + D-Fructose (R02410, EC 3.2.1.26). Catalysed by beta-fructofuranosidase: AT03_09515.
- Stachyose => D-Gal alpha 1->6D-Gal alpha 1->6D-Glucose. Stachyose + H2O <=> D-Gal alpha 1->6D-Gal alpha 1->6D-Glucose + D-Fructose (R03635, EC 3.2.1.26). Catalysed by beta-fructofuranosidase: AT03_09515.
- D-Glucose 1-phosphate <=> UDP-glucose. UTP + D-Glucose 1-phosphate <=> Diphosphate + UDP-glucose (R00289, EC 2.7.7.9). Catalysed by UTP--glucose-1-phosphate uridylyltransferase: AT03_04545, AT03_13915, AT03_10125.
- D-Glucose 1-phosphate <=> alpha-D-Glucose 6-phosphate (R00959, EC 5.4.2.2). Catalysed by phosphoglucomutase: AT03_06735.
- N-Acetyl-D-galactosamine => N-Acetyl-D-galactosamine 6-phosphate. N-Acetyl-D-galactosamine + Protein N(pi)-phospho-L-histidine <=> N-Acetyl-D-galactosamine 6-phosphate + Protein histidine (R08366, EC 2.7.1.-). Catalysed by N-acetylgalactosamine PTS system EIIA component: AT03_02430, AT03_17770; N-acetylgalactosamine PTS system EIIB component: AT03_17785; N-acetylgalactosamine PTS system EIIC component: AT03_17780; N-acetylgalactosamine PTS system EIID component: AT03_17775.
- D-Galactosamine 6-phosphate => D-Tagatose 6-phosphate. D-Galactosamine 6-phosphate + H2O <=> D-Tagatose 6-phosphate + Ammonia (R08365, EC 3.5.99.-). Catalysed by D-galactosamine 6-phosphate deaminase/isomerase: AT03_02455, AT03_17790.
- D-Galactosamine => D-Galactosamine 6-phosphate. D-Galactosamine + Protein N(pi)-phospho-L-histidine <=> D-Galactosamine 6-phosphate + Protein histidine (R08367, EC 2.7.1.-). Catalysed by N-acetylgalactosamine PTS system EIIA component: AT03_02430, AT03_17770; galactosamine PTS system EIIB component: AT03_02445; galactosamine PTS system EIIC component: AT03_02440; galactosamine PTS system EIID component: AT03_02435.

Compounds on the reference map, across all species
UDP-glucose; D-Glucose; UDP-alpha-D-galactose; D-Fructose 6-phosphate; Sucrose; D-Fructose; D-Glucose 1-phosphate; Glycerone phosphate; Glycerol; D-Glyceraldehyde 3-phosphate; D-Galactose; myo-Inositol; D-Mannose; Lactose; alpha-D-Glucose; alpha-D-Galactose 1-phosphate; Raffinose; D-Glyceraldehyde; alpha-D-Glucose 6-phosphate; D-Sorbitol; D-Tagatose; D-Galactonate; alpha-D-Galactose; D-Tagatose 6-phosphate; D-Galactose 6-phosphate; N-Acetyl-D-galactosamine; 2-Dehydro-3-deoxy-D-galactonate; alpha-D-Galactosyl-(1->3)-1D-myo-inositol; 2-Dehydro-3-deoxy-6-phospho-D-galactonate; Stachyose; Galactitol; D-Galactosamine; D-Galactono-1,5-lactone; D-Galactono-1,4-lactone; UDP-alpha-D-galactofuranose; D-Tagatose 1,6-bisphosphate; Lactose 6'-phosphate; Melibiitol; Epimelibiose; 3-beta-D-Galactosyl-sn-glycerol; Melibiose; D-Gal alpha 1->6D-Gal alpha 1->6D-Glucose; Galactan; Galactitol 1-phosphate; N-Acetyl-D-galactosamine 6-phosphate; D-Galactosamine 6-phosphate

Modules complete in this genome
- Galactonate degradation, De Ley-Doudoroff pathway, galactonate => glycerate-3P (M00552)
- Galactose degradation, Leloir pathway, galactose => alpha-D-glucose-1P (M00632)
- UDP-Gal biosynthesis, Gal => UDP-Gal (M00554)

Related pathways
- Glycolysis / Gluconeogenesis; Pentose phosphate pathway; Pentose and glucuronate interconversions; Fructose and mannose metabolism; Amino sugar and nucleotide sugar metabolism
